A KEGG organism pathway
Organism: Allofrancisella frigidaquae (Prokaryotes > Bacteria > other Gammaproteobacteria > Allofrancisella)
Derived from the reference map by orthology, which does not show that the pathway is active here.
Only part of this genome's gene assignments is listed here.

## Reaction sequence 1
(1) Acetyl-CoA <=> Acetyl phosphate. Acetyl-CoA + Orthophosphate <=> CoA + Acetyl phosphate (R00230, EC 2.3.1.8). Catalysed by phosphate acetyltransferase: E3E15_07240.
(2) Acetyl phosphate <=> Acetate. ATP + Acetate <=> ADP + Acetyl phosphate (R00315, EC 2.7.2.1). Catalysed by acetate kinase: E3E15_07235.

Name of this pathway: Taurine and hypotaurine metabolism - Allofrancisella frigidaquae
KEGG pathway afri00430
Class: Metabolism > Metabolism of other amino acids

## Modules complete in this genome
* Phosphate acetyltransferase-acetate kinase pathway, acetyl-CoA => acetate (M00579)
